Alginate biosynthesis in Pseudomonas taiwanensis

Class: Glycan biosynthesis. Proteins placed by automatic annotation (unreviewed entries).

Member: GDP-mannose 6-dehydrogenase (EC 1.1.1.132). Genes: ICN73_10950 (A0A7L9GNL6)
  GDP-alpha-D-mannose + 2 NAD(+) + H2O = GDP-alpha-D-mannuronate + 2 NADH + 3 H(+) [RHEA:21728]
Member: mannuronan 5-epimerase (EC 5.1.3.37). Genes: algG (ICN73_10925, A0A7L9GLG1)
  [(1->4)-beta-D-mannuronosyl](n) = [alginate](n) [RHEA:45572]
Other members. Genes: ICN73_10905 (A0A7L9GLE5), ICN73_10910 (A0A7L9GLE9), ICN73_10920 (A0A7L9GLY6), ICN73_10900 (A0A7L9GNK5)
